Regulon: Achn036931 targets
Species: Actinidia chinensis
Database: PlantRegMap
Method: promoter scan with the factor's binding motif, no further support

Genes with the motif in their promoter (1780):
Achn000651, Achn000801, Achn000941, Achn001351, Achn001791, Achn002341, Achn002461, Achn002521, Achn003321, Achn003331, Achn003611, Achn003691, Achn003791, Achn003911, Achn004231, Achn004401, Achn005301, Achn005671, Achn006211, Achn006571, Achn007411, Achn007421, Achn007431, Achn007511, Achn007691,
Achn008341, Achn008901, Achn008931, Achn008971, Achn008981, Achn009311, Achn009421, Achn010031, Achn010061, Achn010521, Achn010531, Achn010601, Achn010731, Achn010991, Achn011181, Achn011401, Achn011411, Achn011531, Achn011561, Achn011651, Achn011781, Achn011811, Achn012411, Achn012461, Achn012491,
Achn012561, Achn012621, Achn012821, Achn012841, Achn012961, Achn013041, Achn013291, Achn013301, Achn013771, Achn013791, Achn014091, Achn014211, Achn014371, Achn014411, Achn014741, Achn015341, Achn015531, Achn015551, Achn015601, Achn015721, Achn016011, Achn016351, Achn016671, Achn016971, Achn017121,
Achn017181, Achn017411, Achn017471, Achn017791, Achn017901, Achn017971, Achn018091, Achn018181, Achn018241, Achn018261, Achn018311, Achn018541, Achn018751, Achn018841, Achn019021, Achn019031, Achn019171, Achn020021, Achn020261, Achn020501, Achn020821, Achn021581, Achn021791, Achn021871, Achn022301,
Achn022331, Achn022981, Achn023281, Achn023371, Achn023851, Achn024001, Achn024051, Achn024161, Achn024171, Achn024401, Achn024601, Achn024931, Achn025161, Achn025171, Achn025281, Achn025571, Achn025841, Achn026231, Achn026241, Achn026261, Achn026271, Achn026461, Achn026661, Achn027281, Achn027551,
Achn027791, Achn028151, Achn028281, Achn028691, Achn029241, Achn029311, Achn029361, Achn029901, Achn030381, Achn030541, Achn031151, Achn031191, Achn031261, Achn031281, Achn031361, Achn031851, Achn031971, Achn032381, Achn032821, Achn032931, Achn033011, Achn033101, Achn033411, Achn033511, Achn033571,
Achn033851, Achn034681, Achn034991, Achn035001, Achn035051, Achn035601, Achn035821, Achn036121, Achn036491, Achn036561, Achn036581, Achn036731, Achn036801, Achn036961, Achn037091, Achn037261, Achn037491, Achn037901, Achn038251, Achn038271, Achn038831, Achn039061, Achn040201, Achn040521, Achn040601,
Achn040611, Achn040641, Achn041581, Achn041651, Achn042261, Achn042351, Achn042391, Achn043021, Achn043071, Achn043361, Achn043401, Achn043411, Achn043781, Achn043791, Achn043821, Achn043831, Achn043841, Achn044211, Achn044461, Achn045181, Achn045221, Achn046441, Achn046491, Achn046711, Achn047001,
Achn047041, Achn047671, Achn047741, Achn047881, Achn047961, Achn048201, Achn048291, Achn048331, Achn048341, Achn048371, Achn048501, Achn048641, Achn048661, Achn048741, Achn048771, Achn048941, Achn049361, Achn049561, Achn049611, Achn049941, Achn050041, Achn050151, Achn050311, Achn050391, Achn050561,
Achn050671, Achn051541, Achn052291, Achn052711, Achn053011, Achn053141, Achn053431, Achn053481, Achn053611, Achn054031, Achn054051, Achn054111, Achn054341, Achn054941, Achn055151, Achn055161, Achn055221, Achn055261, Achn055271, Achn055381, Achn055491, Achn055601, Achn056801, Achn057111, Achn057131,
Achn057161, Achn057181, Achn057631, Achn058311, Achn058371, Achn059081, Achn059191, Achn059231, Achn059241, Achn059481, Achn059781, Achn059801, Achn059841, Achn060371, Achn060381, Achn060661, Achn060981, Achn061751, Achn062091, Achn062301, Achn062411, Achn062601, Achn063211, Achn063231, Achn063431,
Achn063511, Achn063621, Achn064111, Achn064511, Achn064531, Achn064661, Achn065391, Achn065501, Achn065971, Achn066301, Achn066461, Achn066501, Achn066541, Achn066721, Achn066771, Achn067151, Achn067411, Achn067431, Achn067511, Achn067541, Achn067711, Achn067871, Achn068301, Achn068601, Achn069711,
Achn069831, Achn069841, Achn069861, Achn070421, Achn070441, Achn071611, Achn072091, Achn072101, Achn072151, Achn072711, Achn073121, Achn073161, Achn073291, Achn073331, Achn073351, Achn073491, Achn073611, Achn073721, Achn073811, Achn073831, Achn073851, Achn074071, Achn074441, Achn074711, Achn074731,
Achn075051, Achn075091, Achn075101, Achn075301, Achn075321, Achn075431, Achn075641, Achn076171, Achn076301, Achn076441, Achn076461, Achn077191, Achn077281, Achn077611, Achn078081, Achn078251, Achn078501, Achn078671, Achn079041, Achn079351, Achn079491, Achn079501, Achn079751, Achn079771, Achn080051,
Achn080141, Achn080341, Achn080581, Achn080651, Achn080781, Achn080811, Achn081071, Achn081161, Achn081241, Achn081371, Achn081471, Achn081561, Achn081761, Achn082021, Achn082341, Achn082371, Achn083211, Achn083311, Achn083321, Achn083461, Achn083691, Achn083701, Achn084001, Achn084181, Achn084261,
Achn085121, Achn085291, Achn085391, Achn086671, Achn086681, Achn086761, Achn086781, Achn086941, Achn087041, Achn087741, Achn087941, Achn088001, Achn088041, Achn088171, Achn088871, Achn088921, Achn089051, Achn089091, Achn089241, Achn089411, Achn089421, Achn089741, Achn089961, Achn090531, Achn091271,
Achn091441, Achn091591, Achn091601, Achn091671, Achn092031, Achn092091, Achn092541, Achn092591, Achn092671, Achn092781, Achn093111, Achn093201, Achn093421, Achn093631, Achn094191, Achn094381, Achn094771, Achn095091, Achn095501, Achn095621, Achn095641, Achn095681, Achn096721, Achn096841, Achn097311,
Achn097581, Achn097701, Achn097801, Achn097821, Achn097871, Achn098141, Achn098281, Achn098291, Achn098411, Achn098621, Achn098731, Achn099001, Achn099171, Achn099221, Achn099351, Achn099451, Achn099841, Achn100001, Achn100081, Achn100321, Achn100371, Achn100381, Achn100441, Achn100511, Achn100611,
Achn100911, Achn101271, Achn101661, Achn101801, Achn101951, Achn103371, Achn103581, Achn103721, Achn103871, Achn104271, Achn104341, Achn104741, Achn105101, Achn105281, Achn105311, Achn105511, Achn105761, Achn105921, Achn106041, Achn106201, Achn106641, Achn106721, Achn106731, Achn106761, Achn106831,
Achn107301, Achn107551, Achn108001, Achn108141, Achn108241, Achn108251, Achn108341, Achn108571, Achn108771, Achn108821, Achn108871, Achn109451, Achn109501, Achn109671, Achn109791, Achn109801, Achn109891, Achn110271, Achn110481, Achn110741, Achn110861, Achn110901, Achn110911, Achn111031, Achn111081,
Achn111151, Achn111191, Achn111381, Achn111701, Achn111791, Achn111961, Achn112021, Achn112371, Achn112771, Achn112941, Achn112981, Achn113051, Achn113321, Achn113331, Achn113751, Achn113861, Achn114291, Achn114401, Achn114591, Achn114781, Achn115741, Achn115841, Achn116181, Achn116231, Achn116281,
Achn116461, Achn116931, Achn117091, Achn117301, Achn117731, Achn117791, Achn117871, Achn118201, Achn119171, Achn119371, Achn119441, Achn119631, Achn119661, Achn119681, Achn119711, Achn119801, Achn120001, Achn120031, Achn120041, Achn120061, Achn120301, Achn120511, Achn120651, Achn120791, Achn121091,
Achn121851, Achn122051, Achn122571, Achn122731, Achn123261, Achn123721, Achn123791, Achn124211, Achn124661, Achn124721, Achn125071, Achn125091, Achn125391, Achn125561, Achn125791, Achn125971, Achn126451, Achn126551, Achn126561, Achn126661, Achn126711, Achn127461, Achn128261, Achn128311, Achn128361,
Achn128481, Achn128531, Achn128611, Achn128771, Achn128851, Achn128951, Achn129011, Achn129251, Achn129261, Achn129291, Achn129541, Achn129601, Achn130221, Achn130401, Achn130451, Achn130581, Achn130811, Achn131131, Achn131141, Achn131471, Achn131551, Achn131691, Achn131721, Achn131781, Achn132051,
Achn132151, Achn132171, Achn132261, Achn132271, Achn132341, Achn132821, Achn133101, Achn133281, Achn133611, Achn133851, Achn133871, Achn133881, Achn133961, Achn134151, Achn134241, Achn134871, Achn135261, Achn135311, Achn136041, Achn136451, Achn136491, Achn136541, Achn136861, Achn136871, Achn137651,
Achn138471, Achn138491, Achn138731, Achn138921, Achn139091, Achn139191, Achn139351, Achn139371, Achn139761, Achn139771, Achn140051, Achn140931, Achn141091, Achn141181, Achn141901, Achn142061, Achn142291, Achn142341, Achn142771, Achn142961, Achn144511, Achn144571, Achn144611, Achn144721, Achn144971,
Achn146041, Achn146081, Achn146281, Achn146311, Achn146641, Achn146941, Achn146961, Achn147101, Achn147271, Achn147401, Achn147411, Achn148201, Achn148381, Achn149031, Achn149101, Achn149131, Achn149141, Achn149241, Achn149501, Achn149931, Achn150221, Achn150951, Achn151491, Achn151601, Achn151751,
Achn152241, Achn152331, Achn152341, Achn152631, Achn152701, Achn152911, Achn153311, Achn153751, Achn153971, Achn154151, Achn154171, Achn154261, Achn154271, Achn154401, Achn154791, Achn155031, Achn155081, Achn155561, Achn155661, Achn155881, Achn156121, Achn156681, Achn156811, Achn157191, Achn157321,
Achn157401, Achn157551, Achn157781, Achn158061, Achn158111, Achn158131, Achn158211, Achn158271, Achn158461, Achn158631, Achn158851, Achn158891, Achn158911, Achn159061, Achn159121, Achn159131, Achn159291, Achn159321, Achn159371, Achn159421, Achn159451, Achn159461, Achn159601, Achn159621, Achn159951,
Achn160181, Achn161661, Achn161921, Achn161991, Achn162031, Achn162661, Achn162931, Achn163271, Achn163361, Achn163841, Achn164181, Achn164201, Achn164351, Achn164361, Achn164381, Achn164731, Achn164751, Achn164941, Achn165131, Achn165141, Achn165391, Achn165421, Achn165551, Achn165651, Achn165661,
Achn166141, Achn166171, Achn166381, Achn166461, Achn166701, Achn166741, Achn167261, Achn168031, Achn168071, Achn168411, Achn168501, Achn168901, Achn169281, Achn169511, Achn169881, Achn170441, Achn170991, Achn171001, Achn171011, Achn171021, Achn171341, Achn171691, Achn171831, Achn171961, Achn172201,
Achn172301, Achn172531, Achn172571, Achn172731, Achn172841, Achn172861, Achn172881, Achn173191, Achn173331, Achn173381, Achn173531, Achn173701, Achn173981, Achn174561, Achn174601, Achn174781, Achn174851, Achn175171, Achn175211, Achn175371, Achn175381, Achn175461, Achn175641, Achn175791, Achn176821,
Achn177571, Achn177781, Achn178301, Achn178511, Achn178741, Achn178801, Achn179331, Achn179491, Achn179801, Achn180561, Achn180781, Achn180981, Achn181031, Achn181131, Achn181181, Achn181581, Achn181641, Achn182111, Achn182561, Achn182621, Achn182811, Achn182911, Achn183431, Achn183551, Achn183621,
Achn184151, Achn184351, Achn184531, Achn184611, Achn184941, Achn185711, Achn185741, Achn185761, Achn185901, Achn186131, Achn186391, Achn186491, Achn186541, Achn186581, Achn187471, Achn187571, Achn187621, Achn187681, Achn187751, Achn187981, Achn188021, Achn188081, Achn188171, Achn188201, Achn188281,
Achn188731, Achn188761, Achn188771, Achn189301, Achn189711, Achn189901, Achn189961, Achn190131, Achn190141, Achn190151, Achn190201, Achn190521, Achn191081, Achn191131, Achn191651, Achn191741, Achn191761, Achn191801, Achn191921, Achn193341, Achn193441, Achn193721, Achn194191, Achn194811, Achn195011,
Achn195481, Achn195571, Achn195911, Achn196141, Achn196181, Achn196451, Achn196601, Achn196751, Achn196871, Achn196931, Achn196951, Achn197081, Achn197101, Achn197231, Achn197421, Achn197751, Achn198421, Achn198471, Achn198491, Achn198671, Achn198741, Achn198891, Achn199401, Achn199421, Achn199891,
Achn200071, Achn200311, Achn200561, Achn200711, Achn200871, Achn200951, Achn201241, Achn201341, Achn201721, Achn201751, Achn201901, Achn202041, Achn202691, Achn202791, Achn202901, Achn202911, Achn203041, Achn203301, Achn203411, Achn204171, Achn204261, Achn204291, Achn204751, Achn204841, Achn204901,
Achn204941, Achn205141, Achn205181, Achn205191, Achn205821, Achn205951, Achn206341, Achn206421, Achn206621, Achn206731, Achn206931, Achn207051, Achn207171, Achn207571, Achn208381, Achn208411, Achn208561, Achn208821, Achn209361, Achn209911, Achn210331, Achn210721, Achn211031, Achn211161, Achn211201,
Achn212101, Achn212681, Achn212951, Achn213091, Achn213911, Achn214001, Achn214571, Achn214861, Achn214881, Achn214961, Achn215701, Achn216141, Achn216291, Achn216411, Achn216441, Achn216491, Achn216521, Achn217651, Achn218081, Achn218211, Achn219041, Achn219321, Achn219511, Achn220221, Achn220381,
Achn220781, Achn220861, Achn221161, Achn221361, Achn221611, Achn221821, Achn221831, Achn222041, Achn222051, Achn222161, Achn222171, Achn222371, Achn223031, Achn223541, Achn223551, Achn223561, Achn223581, Achn223661, Achn223831, Achn224151, Achn224201, Achn224211, Achn224291, Achn224371, Achn224631,
Achn224801, Achn224821, Achn224921, Achn225051, Achn225121, Achn225221, Achn226371, Achn226391, Achn226431, Achn226521, Achn226571, Achn226771, Achn226791, Achn226861, Achn226921, Achn227371, Achn227461, Achn227521, Achn227711, Achn227851, Achn228611, Achn228891, Achn228951, Achn229771, Achn230041,
Achn230051, Achn230131, Achn230441, Achn230631, Achn231311, Achn231451, Achn231521, Achn231691, Achn232141, Achn232261, Achn232401, Achn232881, Achn233211, Achn233491, Achn233581, Achn233741, Achn233811, Achn233821, Achn234091, Achn234181, Achn234551, Achn234651, Achn234711, Achn234951, Achn234961,
Achn235021, Achn235041, Achn235431, Achn235971, Achn236331, Achn236931, Achn237021, Achn237091, Achn237211, Achn237251, Achn238061, Achn238461, Achn238501, Achn238521, Achn238671, Achn238841, Achn238871, Achn238961, Achn239061, Achn239071, Achn239261, Achn239911, Achn239961, Achn240241, Achn240341,
Achn240381, Achn240561, Achn240651, Achn240941, Achn241041, Achn241481, Achn241811, Achn242091, Achn242251, Achn242491, Achn242621, Achn242661, Achn243261, Achn243271, Achn243431, Achn243861, Achn244361, Achn244421, Achn244531, Achn244561, Achn245211, Achn245231, Achn245791, Achn246551, Achn247091,
Achn247501, Achn247721, Achn247811, Achn248081, Achn248151, Achn248301, Achn248311, Achn248651, Achn249071, Achn249221, Achn249251, Achn249591, Achn249851, Achn249861, Achn250111, Achn250461, Achn250521, Achn250581, Achn250881, Achn250921, Achn251141, Achn251221, Achn251461, Achn251491, Achn251641,
Achn251751, Achn251881, Achn251961, Achn252521, Achn252591, Achn252701, Achn253021, Achn253031, Achn253091, Achn253281, Achn253641, Achn253941, Achn253991, Achn254301, Achn254431, Achn254511, Achn254561, Achn255141, Achn255361, Achn255401, Achn255571, Achn255911, Achn256001, Achn256351, Achn256411,
Achn256621, Achn257051, Achn257781, Achn258461, Achn258821, Achn259211, Achn259481, Achn259681, Achn259871, Achn260381, Achn260481, Achn261091, Achn261131, Achn261291, Achn261371, Achn261671, Achn261681, Achn261841, Achn261861, Achn261931, Achn262321, Achn262831, Achn263101, Achn263161, Achn264251,
Achn264461, Achn264541, Achn266121, Achn266691, Achn267061, Achn267281, Achn267311, Achn267611, Achn267711, Achn268051, Achn268381, Achn268651, Achn269211, Achn269301, Achn269591, Achn269601, Achn270211, Achn270791, Achn270921, Achn270951, Achn270961, Achn271201, Achn271221, Achn271311, Achn271371,
Achn271381, Achn271551, Achn271781, Achn271891, Achn272561, Achn272791, Achn272861, Achn273091, Achn273171, Achn273231, Achn273411, Achn273551, Achn273711, Achn274141, Achn274161, Achn274581, Achn274611, Achn274961, Achn275311, Achn275501, Achn275611, Achn275891, Achn276361, Achn276561, Achn277681,
Achn278051, Achn278131, Achn278191, Achn278441, Achn278671, Achn279031, Achn279211, Achn279741, Achn279801, Achn279871, Achn279991, Achn280391, Achn280441, Achn280691, Achn280711, Achn280721, Achn281431, Achn281461, Achn281471, Achn281611, Achn281991, Achn282061, Achn282951, Achn282961, Achn283241,
Achn283401, Achn283521, Achn283641, Achn283801, Achn284081, Achn284091, Achn284111, Achn284371, Achn284501, Achn284751, Achn284901, Achn284941, Achn285001, Achn285171, Achn285541, Achn286141, Achn286541, Achn287501, Achn287591, Achn287601, Achn287671, Achn287891, Achn287931, Achn287971, Achn288021,
Achn288111, Achn288251, Achn288471, Achn288501, Achn288591, Achn288871, Achn289061, Achn289671, Achn289861, Achn289951, Achn290251, Achn290261, Achn290371, Achn290521, Achn290621, Achn290691, Achn290791, Achn290871, Achn291841, Achn291911, Achn292111, Achn292221, Achn292331, Achn292581, Achn292921,
Achn293231, Achn293461, Achn293501, Achn293651, Achn293671, Achn293861, Achn293921, Achn294041, Achn294331, Achn294521, Achn294541, Achn294561, Achn294841, Achn294881, Achn295031, Achn295681, Achn295801, Achn296001, Achn296641, Achn296701, Achn296741, Achn296761, Achn297151, Achn297261, Achn297861,
Achn297901, Achn297941, Achn298421, Achn298661, Achn298761, Achn298811, Achn298841, Achn299151, Achn299401, Achn299621, Achn299671, Achn299721, Achn299881, Achn300091, Achn300101, Achn300301, Achn300601, Achn300661, Achn301021, Achn301051, Achn301401, Achn301531, Achn301741, Achn301811, Achn302011,
Achn302041, Achn302081, Achn302171, Achn302431, Achn302551, Achn302681, Achn303031, Achn303041, Achn303051, Achn303101, Achn303161, Achn303511, Achn303621, Achn303721, Achn303971, Achn303981, Achn304251, Achn305061, Achn305121, Achn305341, Achn305851, Achn305881, Achn306011, Achn306111, Achn306381,
Achn306641, Achn306751, Achn306761, Achn306881, Achn307141, Achn307151, Achn307481, Achn307841, Achn307901, Achn307961, Achn308451, Achn308741, Achn308751, Achn308881, Achn308951, Achn309261, Achn309291, Achn309411, Achn309861, Achn310071, Achn310141, Achn310161, Achn310501, Achn310671, Achn310811,
Achn310901, Achn310951, Achn311161, Achn311561, Achn312031, Achn312121, Achn313011, Achn313331, Achn313391, Achn313401, Achn313431, Achn313481, Achn313511, Achn313581, Achn313691, Achn313761, Achn313861, Achn314071, Achn314121, Achn314571, Achn314611, Achn315161, Achn315171, Achn315351, Achn315671,
Achn315791, Achn316071, Achn316231, Achn316291, Achn316331, Achn316361, Achn316641, Achn318121, Achn318251, Achn318261, Achn318281, Achn318321, Achn318501, Achn318511, Achn318551, Achn318601, Achn318951, Achn319041, Achn319181, Achn319191, Achn319381, Achn319481, Achn319591, Achn320111, Achn320281,
Achn320381, Achn320391, Achn320501, Achn320511, Achn320811, Achn321451, Achn321671, Achn321821, Achn321861, Achn321911, Achn322091, Achn322281, Achn322291, Achn322361, Achn322731, Achn322761, Achn322771, Achn322971, Achn323081, Achn323231, Achn323241, Achn323351, Achn323541, Achn323761, Achn323811,
Achn324301, Achn324431, Achn325261, Achn326151, Achn326201, Achn326321, Achn327061, Achn327151, Achn327251, Achn327571, Achn327981, Achn329041, Achn329301, Achn329381, Achn329651, Achn329731, Achn330331, Achn330401, Achn330811, Achn330991, Achn331211, Achn331431, Achn331911, Achn331951, Achn331961,
Achn331981, Achn332271, Achn332721, Achn332761, Achn332921, Achn332971, Achn333221, Achn333421, Achn333481, Achn333561, Achn333841, Achn333981, Achn334251, Achn334521, Achn334771, Achn335041, Achn335111, Achn335141, Achn335311, Achn335751, Achn335841, Achn336001, Achn336091, Achn336241, Achn336271,
Achn336491, Achn336601, Achn336641, Achn336791, Achn336811, Achn336911, Achn336921, Achn337091, Achn337381, Achn337391, Achn337491, Achn337581, Achn337751, Achn338251, Achn338471, Achn338931, Achn338981, Achn339151, Achn339431, Achn339461, Achn339671, Achn339981, Achn340101, Achn340211, Achn340281,
Achn340291, Achn340371, Achn340691, Achn340961, Achn341181, Achn341221, Achn341301, Achn341571, Achn342021, Achn342141, Achn342601, Achn343071, Achn343931, Achn344031, Achn344101, Achn344231, Achn344261, Achn344371, Achn344681, Achn344871, Achn344981, Achn345021, Achn345091, Achn345181, Achn345371,
Achn345511, Achn345651, Achn345841, Achn346001, Achn346621, Achn346651, Achn346731, Achn346761, Achn346801, Achn346991, Achn347111, Achn347151, Achn347201, Achn347221, Achn347591, Achn347701, Achn347801, Achn348181, Achn348561, Achn348711, Achn348731, Achn349261, Achn349361, Achn349661, Achn350411,
Achn350461, Achn350531, Achn350541, Achn350631, Achn351171, Achn351191, Achn351261, Achn351541, Achn351561, Achn352011, Achn352131, Achn352401, Achn352511, Achn352871, Achn353131, Achn353451, Achn354301, Achn354391, Achn354511, Achn354591, Achn354631, Achn355141, Achn355261, Achn355381, Achn355391,
Achn355401, Achn355471, Achn355501, Achn356251, Achn356401, Achn356581, Achn356701, Achn357071, Achn357741, Achn357781, Achn357811, Achn357941, Achn358131, Achn358141, Achn358181, Achn358521, Achn358571, Achn359551, Achn359931, Achn360211, Achn360321, Achn360491, Achn360591, Achn360661, Achn360711,
Achn360751, Achn360791, Achn361051, Achn361331, Achn361451, Achn361661, Achn361831, Achn361841, Achn361851, Achn362011, Achn362631, Achn362711, Achn362901, Achn363231, Achn363251, Achn364271, Achn364911, Achn364921, Achn365501, Achn365521, Achn365621, Achn365821, Achn367471, Achn367621, Achn367901,
Achn367981, Achn368861, Achn369361, Achn369511, Achn370111, Achn370221, Achn370341, Achn370781, Achn370791, Achn371381, Achn371401, Achn371521, Achn371771, Achn372291, Achn372461, Achn373201, Achn373321, Achn373541, Achn373581, Achn373661, Achn373921, Achn373991, Achn374021, Achn374071, Achn374111,
Achn374161, Achn374411, Achn374531, Achn375721, Achn376041, Achn376161, Achn376441, Achn376521, Achn376941, Achn376961, Achn377261, Achn377311, Achn377401, Achn377411, Achn377431, Achn377551, Achn377621, Achn377661, Achn378351, Achn378731, Achn379081, Achn379161, Achn379181, Achn379271, Achn379461,
Achn379771, Achn379901, Achn379951, Achn380061, Achn380091, Achn380381, Achn380531, Achn380591, Achn380831, Achn380851, Achn380951, Achn380971, Achn381081, Achn381821, Achn382041, Achn382071, Achn382081, Achn382091, Achn382291, Achn382441, Achn382451, Achn382581, Achn383491, Achn383611, Achn383671,
Achn383751, Achn383941, Achn383991, Achn384381, Achn384971, Achn385341, Achn385801, Achn385891, Achn386011, Achn386101, Achn386331, Achn386341, Achn386441, Achn386711, Achn386811, Achn387161, Achn387251, Achn387291, Achn387541, Achn387731, Achn387941, Achn388071, Achn388411, Achn388761, Achn389101,
Achn389511, Achn389601, Achn389851, Achn390351, Achn390361
